Organism: Vandammella animalimorsus. Proteins placed by automatic annotation (unreviewed entries).

Sub-pathway: CoA from (R)-pantothenate
Step 1 of 5: pantothenate kinase (EC 2.7.1.33). Genes: coaX (CK625_07410, A0A2A2AC22)
  (R)-pantothenate + ATP = (R)-4'-phosphopantothenate + ADP + H(+) [RHEA:16373]
Step 3 of 5: phosphopantothenoylcysteine decarboxylase (EC 4.1.1.36); phosphopantothenate--cysteine ligase (CTP) (EC 6.3.2.5). Genes: coaBC (CK625_01275, A0A2A2AKB1)
  N-[(R)-4-phosphopantothenoyl]-L-cysteine + H(+) = (R)-4'-phosphopantetheine + CO2 [RHEA:16793]
  (R)-4'-phosphopantothenate + L-cysteine + CTP = N-[(R)-4-phosphopantothenoyl]-L-cysteine + CMP + diphosphate + H(+) [RHEA:19397]
Step 4 of 5: pantetheine-phosphate adenylyltransferase (EC 2.7.7.3). Genes: coaD (CK625_12030, A0A2A2AD40)
  (R)-4'-phosphopantetheine + ATP + H(+) = 3'-dephospho-CoA + diphosphate [RHEA:19801]
Step 5 of 5: dephospho-CoA kinase (EC 2.7.1.24). Genes: coaE (CK625_08225, A0A2A2AHP3)
  3'-dephospho-CoA + ATP = ADP + CoA + H(+) [RHEA:18245]

Pathway: coenzyme A biosynthesis (cofactor biosynthesis) in Vandammella animalimorsus.
